Organism: Mus musculus
Source: Rat Genome Database disease ontology annotations
Evidence codes: ISO sequence orthology

Genes annotated directly (1):
- Rnaseh2c (ribonuclease H2, subunit C): ISO from CTD; ISO from OMIM; ISO from ClinVar PMID:16199547

Disease: Aicardi-Goutieres syndrome 3
A Aicardi-Goutieres syndrome characterized by onset of encephalopathy in the first year of life following normal early development and that has material basis in homozygous mutation in the gene encoding subunit C of ribonuclease H2, RNASEH2C, on chromosome 11q13.1.
Identifier: DOID:0061357
Synonyms: AGS3; RNASEH2C-related condition
Parent terms: is a Aicardi-Goutieres syndrome; is a autosomal recessive disease
